A KEGG organism pathway
Organism: Brevibacterium aurantiacum (Prokaryotes > Bacteria > Actinomycetota > Brevibacterium)
Derived from the reference map by orthology, which does not show that the pathway is active here.

[Reaction sequence 1]
1. L-Glutamate => L-Glutamyl 5-phosphate. ATP + L-Glutamate <=> ADP + L-Glutamyl 5-phosphate (R00239, EC 2.7.2.11). Catalysed by glutamate 5-kinase: BLSMQ_1810.
2. L-Glutamyl 5-phosphate => L-Glutamate 5-semialdehyde. L-Glutamate 5-semialdehyde + Orthophosphate + NADP+ <=> L-Glutamyl 5-phosphate + NADPH + H+ (R03313, EC 1.2.1.41). Catalysed by glutamate-5-semialdehyde dehydrogenase: BLSMQ_1811.
3. L-Glutamate 5-semialdehyde <=> (S)-1-Pyrroline-5-carboxylate. L-Glutamate 5-semialdehyde <=> (S)-1-Pyrroline-5-carboxylate + H2O (R03314). Non-enzymatic.
4. (S)-1-Pyrroline-5-carboxylate <=> L-Proline. L-Proline + NADP+ <=> (S)-1-Pyrroline-5-carboxylate + NADPH + H+ (R01251, EC 1.5.1.2). Catalysed by pyrroline-5-carboxylate reductase: BLSMQ_1043, BLSMQ_3053.

[Reaction sequence 2]
1. L-Proline => (S)-1-Pyrroline-5-carboxylate. L-Proline + Quinone <=> (S)-1-Pyrroline-5-carboxylate + Hydroquinone (R01253, EC 1.5.5.2). Catalysed by RHH-type transcriptional regulator, proline utilization regulon repressor / proline dehydrogenase / delta 1-pyrroline-5-carboxylate dehydrogenase: BLSMQ_0796.
2. (S)-1-Pyrroline-5-carboxylate <=> L-Glutamate 5-semialdehyde. L-Glutamate 5-semialdehyde <=> (S)-1-Pyrroline-5-carboxylate + H2O (R03314). Non-enzymatic.
3. L-Glutamate 5-semialdehyde => L-Glutamate. L-Glutamate 5-semialdehyde + NADP+ + H2O <=> L-Glutamate + NADPH + H+ (R13148, EC 1.2.1.88). Catalysed by RHH-type transcriptional regulator, proline utilization regulon repressor / proline dehydrogenase / delta 1-pyrroline-5-carboxylate dehydrogenase: BLSMQ_0796.

[Reaction sequence 3 (genes listed for only part of it)]
1. L-Arginine => Agmatine. L-Arginine <=> Agmatine + CO2 (R00566, EC 4.1.1.19). Catalysed by arginine decarboxylase: BLSMQ_0126, BLSMQ_3751.
2. Agmatine => Putrescine. Reaction R01157. No gene is listed for this step.
3. New starting compound: S-Adenosyl-L-methionine => S-Adenosylmethioninamine. Reaction R00178. No gene is listed for this step.
4. S-Adenosylmethioninamine + Putrescine => Spermidine. S-Adenosylmethioninamine + Putrescine <=> 5'-Methylthioadenosine + Spermidine (R01920, EC 2.5.1.16). Catalysed by spermidine synthase: BLSMQ_0906.

[Further reactions]
* N4-Acetylaminobutanal => 4-Acetamidobutanoate. N4-Acetylaminobutanal + NAD+ + H2O <=> 4-Acetamidobutanoate + NADH + H+ (R05050, EC 1.2.1.3). Catalysed by aldehyde dehydrogenase (NAD+): BLSMQ_0684, BLSMQ_3246.
* (S)-1-Pyrroline-5-carboxylate <=> L-Proline. L-Proline + NAD+ <=> (S)-1-Pyrroline-5-carboxylate + NADH + H+ (R01248, EC 1.5.1.2). Catalysed by pyrroline-5-carboxylate reductase: BLSMQ_1043, BLSMQ_3053.
* 4-Guanidinobutanamide => 4-Guanidinobutanoate. 4-Guanidinobutanamide + H2O <=> 4-Guanidinobutanoate + Ammonia (R03180, EC 3.5.1.4). Catalysed by amidase: BLSMQ_0899, BLSMQ_2002, BLSMQ_3480.
* Agmatine => N-Carbamoylputrescine. Agmatine + H2O <=> N-Carbamoylputrescine + Ammonia (R01416, EC 3.5.3.12). Catalysed by agmatine deiminase: BLSMQ_3600.
* Putrescine => 4-Aminobutyraldehyde. Putrescine + Oxygen + H2O <=> 4-Aminobutyraldehyde + Ammonia + Hydrogen peroxide (R01151, EC 1.4.3.10). Catalysed by putrescine oxidase: BLSMQ_2014.
* 4-Aminobutyraldehyde => 4-Aminobutanoate. 4-Aminobutyraldehyde + NADP+ + H2O <=> 4-Aminobutanoate + NADPH + H+ (R01986, EC 1.2.1.3). Catalysed by aldehyde dehydrogenase (NAD+): BLSMQ_0684, BLSMQ_3246.
* 4-Aminobutyraldehyde => 4-Aminobutanoate. 4-Aminobutyraldehyde + NAD+ + H2O <=> 4-Aminobutanoate + NADH + H+ (R02549, EC 1.2.1.3). Catalysed by aldehyde dehydrogenase (NAD+): BLSMQ_0684, BLSMQ_3246.
* Creatinine <=> Creatine. Creatinine + H2O <=> Creatine (R01884, EC 3.5.2.10). Catalysed by creatinine amidohydrolase: BLSMQ_0086.
* N-Methylhydantoin <=> N-Carbamoylsarcosine. ATP + N-Methylhydantoin + 2 H2O <=> ADP + Orthophosphate + N-Carbamoylsarcosine (R03187, EC 3.5.2.14). Catalysed by N-methylhydantoinase A: BLSMQ_3476.
* L-Glutamate 5-semialdehyde => L-Glutamate. L-Glutamate 5-semialdehyde + NAD+ + H2O <=> L-Glutamate + NADH + H+ (R00245, EC 1.2.1.88). Catalysed by RHH-type transcriptional regulator, proline utilization regulon repressor / proline dehydrogenase / delta 1-pyrroline-5-carboxylate dehydrogenase: BLSMQ_0796.
* (S)-1-Pyrroline-5-carboxylate => L-Glutamate. (S)-1-Pyrroline-5-carboxylate + NAD+ + 2 H2O <=> L-Glutamate + NADH + H+ (R00707, EC 1.2.1.88). Catalysed by RHH-type transcriptional regulator, proline utilization regulon repressor / proline dehydrogenase / delta 1-pyrroline-5-carboxylate dehydrogenase: BLSMQ_0796.
* L-1-Pyrroline-3-hydroxy-5-carboxylate => Hydroxyproline. Hydroxyproline + NAD+ <=> L-1-Pyrroline-3-hydroxy-5-carboxylate + NADH + H+ (R03291, EC 1.5.1.2). Catalysed by pyrroline-5-carboxylate reductase: BLSMQ_1043, BLSMQ_3053.
* L-1-Pyrroline-3-hydroxy-5-carboxylate => Hydroxyproline. Hydroxyproline + NADP+ <=> L-1-Pyrroline-3-hydroxy-5-carboxylate + NADPH + H+ (R03293, EC 1.5.1.2). Catalysed by pyrroline-5-carboxylate reductase: BLSMQ_1043, BLSMQ_3053.
* L-4-Hydroxyglutamate semialdehyde => L-erythro-4-Hydroxyglutamate. L-erythro-4-Hydroxyglutamate + NADH + H+ <=> L-4-Hydroxyglutamate semialdehyde + NAD+ + H2O (R05051, EC 1.2.1.88). Catalysed by RHH-type transcriptional regulator, proline utilization regulon repressor / proline dehydrogenase / delta 1-pyrroline-5-carboxylate dehydrogenase: BLSMQ_0796.
* L-1-Pyrroline-3-hydroxy-5-carboxylate => L-erythro-4-Hydroxyglutamate. L-1-Pyrroline-3-hydroxy-5-carboxylate + NAD+ + 2 H2O <=> L-erythro-4-Hydroxyglutamate + NADH + H+ (R04444, EC 1.2.1.88). Catalysed by RHH-type transcriptional regulator, proline utilization regulon repressor / proline dehydrogenase / delta 1-pyrroline-5-carboxylate dehydrogenase: BLSMQ_0796.
* L-1-Pyrroline-3-hydroxy-5-carboxylate => L-erythro-4-Hydroxyglutamate. L-1-Pyrroline-3-hydroxy-5-carboxylate + NADP+ + 2 H2O <=> L-erythro-4-Hydroxyglutamate + NADPH + H+ (R04445, EC 1.2.1.88). Catalysed by RHH-type transcriptional regulator, proline utilization regulon repressor / proline dehydrogenase / delta 1-pyrroline-5-carboxylate dehydrogenase: BLSMQ_0796.
* L-Proline <=> D-Proline (R01255, EC 5.1.1.4). Catalysed by proline racemase: BLSMQ_0763, BLSMQ_3422.

[Other genes on the map]
* BLSMQ_2880: Agmatinase [K25365; EC 3.5.3.7, 3.5.3.10]

The pathway described above: Arginine and proline metabolism - Brevibacterium aurantiacum
KEGG pathway blin00330
Class: Metabolism > Amino acid metabolism

[Modules complete in this genome]
* Proline biosynthesis, glutamate => proline (M00015)
* Proline degradation, proline => glutamate (M00970)
